Organism: Helicobacter brantae. Proteins placed by automatic annotation (unreviewed entries).

Other members. Genes: CQA58_04130 (A0A3D8J292)

Pathway: phosphatidylethanolamine biosynthesis (phospholipid metabolism) in Helicobacter brantae.
